# Protein biosynthesis > translation elongation > eEF2 mRNA-translocation factor activity > regulatory eEF2 diphthamide-modification > diphthamide biosynthesis protein (DPH2)

Organism: Spirodela polyrhiza
Source: MapMan bin assignment (PLAZA 5.0)

Genes assigned to this bin (1):
- Spipo4G0089100

Identifier: 17.5.2.2.2
Parent bin: Protein biosynthesis > translation elongation > eEF2 mRNA-translocation factor activity > regulatory eEF2 diphthamide-modification
